L-cysteine biosynthesis in Saccharibacillus brassicae

Class: Amino-acid biosynthesis. Proteins placed by automatic annotation (unreviewed entries).

Sub-pathway: L-cysteine from L-serine
Step 1 of 2: serine O-acetyltransferase (EC 2.3.1.30). Genes: cysE (FFV09_07810, A0A4Y6UW28)
  L-serine + acetyl-CoA = O-acetyl-L-serine + CoA [RHEA:24560]
Step 2 of 2: cysteine synthase (EC 2.5.1.47). Genes: cysK (FFV09_10880, A0A4Y6UXJ0), cysK (FFV09_20670, A0A4Y6UZ91)
  O-acetyl-L-serine + hydrogen sulfide = L-cysteine + acetate [RHEA:14829]
